IMP biosynthesis via salvage pathway in Streptomyces atratus

Class: Purine metabolism. Proteins placed by automatic annotation (unreviewed entries).

Sub-pathway: IMP from hypoxanthine
Step 1 of 1: hypoxanthine phosphoribosyltransferase (EC 2.4.2.8). Genes: hpt (C5746_18910, A0A1K2DIN8)
  GMP + diphosphate = guanine + 5-phospho-alpha-D-ribose 1-diphosphate [RHEA:25424]
  IMP + diphosphate = hypoxanthine + 5-phospho-alpha-D-ribose 1-diphosphate [RHEA:17973]
